Amino acids and related molecules in Phaeodactylibacter xiamenensis KD52
Subsystem of EMBL GEMs Phaeodactylibacter xiamenensis KD52, a genome-scale metabolic model of Phaeodactylibacter xiamenensis KD52. It holds 7 reactions and 5 genes.
The model file names no subsystems; reactions are grouped by the subsystem or pathway that their identifiers have in BiGG, VMH, KEGG or MetaCyc, so a group may be only a fragment of its pathway.

1. Imidazole glycerol 3 phosphate synthase (IG3PS_1), EC 2.4.2.-, 4.1.3.-, 4.3.2.
   L-Glutamine + 5-[(5-phospho-1-deoxyribulos-1-ylamino)methylideneamino]-1-(5-phosphoribosyl)imidazole-4-carboxamide => 5-Amino-1-(5-Phospho-D-ribosyl)imidazole-4-carboxamide + D-erythro-1-(Imidazol-4-yl)glycerol 3-phosphate + L-Glutamate + 2 H+  (cytosol)
   Genes: WP_044220387.1

2. Ornithine transacetylase (ORNTAC_1), EC 2.3.1.35
   N2-Acetyl-L-ornithine + L-Glutamate <=> N-Acetyl-L-glutamate + L Ornithine  (cytosol)
   Genes: WP_052515785.1

3. Imidazolonepropionase (IZPN_1), EC 3.5.2, 3.5.2.7
   H2O + 4-Imidazolone-5-propanoate => N-Formimidoyl-L-glutamate  (cytosol)
   Genes: WP_052515786.1

4. Methylmalonate semialdehyde dehydrogenase  acylating (MMSDHir)
   CoA + NAD+ + S Methylmalonate semialdehyde => CO2 + NADH + Propanoyl-CoA  (cytosol)

5. Tryptophanase  L cysteine (TRPAS1), EC 4.4.1.1, 4.4.1.28, 4.4.1.8
   L-Cysteine + H2O => H+ + Hydrogen sulfide + Ammonium + Pyruvate  (cytosol)
   Genes: ACO08I_RS09980

6. L methionine S oxide reductase  trdrd (METSR_S1), EC 1.8.4.13, 1.8.4.14
   Reduced thioredoxin + L Methionine S oxide => H2O + L-Methionine + Oxidized thioredoxin  (cytosol)
   Genes: WP_044221402.1

7. L methionine S oxide reductase  H2O2 (METSR_S2)
   Hydrogen peroxide + L-Methionine => H2O + L Methionine S oxide  (cytosol)
   Genes: WP_044221402.1